Folate Metabolism in Streptomyces clavuligerus F613 1
Subsystem of EMBL GEMs Streptomyces clavuligerus F613 1, a genome-scale metabolic model of Streptomyces clavuligerus F613 1. It holds 14 reactions and 11 genes.
The model file names no subsystems; reactions are grouped by the subsystem or pathway that their identifiers have in BiGG, VMH, KEGG or MetaCyc, so a group may be only a fragment of its pathway.

1. Glycolaldehyde dehydrogenase, EC 1.2.1.21
   Glycolaldehyde + H2O + NAD+ => Glycolate + 2 H+ + NADH  (cytosol)
   Genes: CRV15_RS16335 [WP_003953610_1] or CRV15_RS11080 [WP_003961427_1] or WP_065757233.1

2. 2-amino-4-hydroxy-6-hydroxymethyldihydropteridine diphosphokinase
   ATP + 2 Amino 4 hydroxy 6 hydroxymethyl 7 8 dihydropteridine => AMP + H+ + 2 Amino 4 hydroxy 6 hydroxymethyl 7 8 dihydropteridine diphosphate  (cytosol)
   Genes: folK [WP_003953593_1]

3. Dihydropteroate synthase, EC 2.5.1.15
   4-Aminobenzoate + 2 Amino 4 hydroxy 6 hydroxymethyl 7 8 dihydropteridine diphosphate => Dihydropteroate + Diphosphate  (cytosol)
   Genes: folP [WP_003953591_1] or folK [WP_003953593_1] or folP [WP_003961708_1]

4. Aminomethyltransferase, EC 2.1.2.10
   5-Formyltetrahydrofolate + H+ => H2O + 5,10-Methenyltetrahydrofolate  (cytosol)
   Genes: CRV15_RS19240 [WP_003960511_1]

5. Methenyltetrahydrofolate cyclohydrolase, EC 3.5.4.9
   H2O + 5,10-Methenyltetrahydrofolate <=> 10-Formyltetrahydrofolate + H+  (cytosol)
   Genes: CRV15_RS09770 [WP_003961558_1]

6. Formyltetrahydrofolate deformylase, EC 3.5.1.10
   10-Formyltetrahydrofolate + H2O => Formate + H+ + 5,6,7,8-Tetrahydrofolate  (cytosol)
   Genes: purU [WP_003961398_1]

7. Glycine Cleavage System, EC 2.1.2.10
   Glycine + NAD+ + 5,6,7,8-Tetrahydrofolate => CO2 + 5,10-Methylenetetrahydrofolate + NADH + Ammonium  (cytosol)
   Genes: gcvH [WP_003955829_1]

8. Methylenetetrahydrofolate dehydrogenase (NADP), EC 1.5.1.5
   5,10-Methylenetetrahydrofolate + NADP+ <=> 5,10-Methenyltetrahydrofolate + NADPH  (cytosol)
   Genes: CRV15_RS09770 [WP_003961558_1]

9. Tetrahydrofolate aminomethyltransferase, EC 2.1.2.10
   H2O + 5,10-Methenyltetrahydrofolate => 5-Formyltetrahydrofolate + H+  (cytosol)

10. 5 formethyltetrahydrofolate cyclo ligase, EC 6.3.3.2
   5-Formyltetrahydrofolate + ATP => ADP + 5,10-Methenyltetrahydrofolate + Phosphate  (cytosol)
   Genes: CRV15_RS16870 [WP_003960785_1]

11. Methylenetetrahydrofolate dehydrogenase  NAD, EC 1.5.1.15
   5,10-Methylenetetrahydrofolate + NAD+ => 5,10-Methenyltetrahydrofolate + NADH  (cytosol)
   Genes: CRV15_RS09770 [WP_003961558_1]

12. 5,10-methylenetetrahydrofolate reductase (NADH), EC 1.5.1.20
   2 H+ + 5,10-Methylenetetrahydrofolate + NADH => 5-Methyltetrahydrofolate + NAD+  (cytosol)
   Genes: metF [WP_003952865_1] or metF [WP_003960190_1]

13. 5,10-methylenetetrahydrofolate reductase (NADH), EC 1.5.1.20
   H+ + 5,10-Methylenetetrahydrofolate + NADH => 5-Methyltetrahydrofolate + NAD+  (cytosol)
   Genes: metF [WP_003960190_1]

14. 5 10 methylenetetrahydrofolatereductase  NADPH, EC 1.5.1.20
   2 H+ + 5,10-Methylenetetrahydrofolate + NADPH => 5-Methyltetrahydrofolate + NADP+  (cytosol)
   Genes: metF [WP_003960190_1]

Genes: folP, folK, CRV15_RS19240, CRV15_RS16870, purU, CRV15_RS16335, CRV15_RS11080, WP_065757233.1, gcvH, CRV15_RS09770, metF